MapMan bin: Lipid metabolism > glycerolipid biosynthesis > diacylglycerol > phosphatidate phosphatase (LPP-epsilon)
Species: Chlamydomonas reinhardtii
Database: MapMan bin assignment (PLAZA 5.0)
Identifier: 5.2.2.4
Parent bin: Lipid metabolism > glycerolipid biosynthesis > diacylglycerol

Genes assigned to this bin (1):
- CHLRE_06g295250v5 (uncharacterized protein)
